Quorum sensing - Paenibacillus nuruki
KEGG pathway pnk02024
Organism: Paenibacillus nuruki (Prokaryotes > Bacteria > Bacilli > Paenibacillus)
The steps and any description are KEGG's general ones. This genome's genes are matched to them by orthology.
Class: Cellular Processes > Cellular community - prokaryotes

## Interactions and regulation (reference wiring, genes placed by orthology)
AASFL403_18440 [spo0F] activates spo0A by phosphorylation.

## Genes
hfq (AASFL403_05985): RNA chaperone Hfq [K03666]
trpE (AASFL403_05000): anthranilate synthase component I [K01657; EC 4.1.3.27]
AASFL403_09640: ABC transporter substrate-binding protein [K02055]
AASFL403_20790: Spermidine/putrescine ABC transporter substrate-binding protein [K02055]
AASFL403_09650: Polyamine ABC transporter permease [K02053]
AASFL403_20805: Spermidine/putrescine ABC transporter ATP-binding protein [K02053]
modB (AASFL403_20800): Molybdenum transport system permease protein ModB [K02054]
AASFL403_20810: Polar-amino-acid-transporting ATPase [K02052]
AASFL403_01350: Leu/Ile/Val-binding protein like protein [K01999]
braD (AASFL403_01355): High-affinity branched-chain amino acid transport system permease protein BraD [K01997]
braE (AASFL403_01360): High-affinity branched-chain amino acid transport system permease protein BraE [K01998]
metN (AASFL403_01365): Methionine import ATP-binding protein MetN [K01995]
AASFL403_01370: Putative ABC transporter ATP-binding protein [K01996]
AASFL403_07000: Anti-Pycsar protein Apyc1 [K13075; EC 3.1.1.81]
AASFL403_14315: Pectate lyase [K01728; EC 4.2.2.2]
AASFL403_02285: Non-ribosomal peptide synthetase module containing protein [K01897; EC 6.2.1.3]
AASFL403_05755: Mannan endo-1,4-beta-mannosidase [K01218; EC 3.2.1.78]
AASFL403_16240: Mannan endo-1,4-beta-mannosidase [K01218; EC 3.2.1.78]
AASFL403_17325: GTP cyclohydrolase II [K01497; EC 3.5.4.25]
ribD (AASFL403_04780): bifunctional diaminohydroxyphosphoribosylaminopyrimidine deaminase/5-amino-6-(5-phosphoribosylamino)uracil reductase RibD [K11752; EC 3.5.4.26, 1.1.1.193]
AASFL403_08085: DMT family transporter [K09936]
AASFL403_08090: DMT family transporter [K09936]
AASFL403_21345: DMT family transporter [K09936]
AASFL403_21355: DMT family transporter [K09936]
dppE (AASFL403_03610): Dipeptide-binding protein DppE [K15580]
AASFL403_17615: Nickel-binding periplasmic protein [K15580]
oppB (AASFL403_03615): Oligopeptide transport system permease protein OppB [K15581]
oppC (AASFL403_03620): Oligopeptide transport system permease protein OppC [K15582]
nikD (AASFL403_09200): Nickel import ATP-binding protein NikD [K15583]
AASFL403_02680: Heme-binding protein [K02035]
oppA (AASFL403_05960): Oligopeptide-binding protein OppA [K02035]
AASFL403_07205: Nickel-binding periplasmic protein [K02035]
AASFL403_08335: Putative peptide-binding periplasmic protein [K02035]
AASFL403_09185: Heme-binding protein [K02035]
AASFL403_10585: Periplasmic oligopeptide-binding protein [K02035]
AASFL403_13735: Heme-binding protein [K02035]
gsiC (AASFL403_02685): Glutathione transport system permease protein GsiC [K02033]
AASFL403_05950: Peptide ABC transporter permease [K02033]
AASFL403_07210: Dipeptide transport system permease protein [K02033]
AASFL403_08330: Diguanylate cyclase [K02033]
oppB2 (AASFL403_09190): Putative oligopeptide transport system permease protein oppB2 [K02033]
gsiC (AASFL403_10580): Glutathione transport system permease protein GsiC [K02033]
AASFL403_13730: ABC transporter permease [K02033]
AASFL403_02690: Dipeptide transport system permease protein [K02034]
dppC (AASFL403_05955): Dipeptide transport system permease protein DppC [K02034]
dppC (AASFL403_07215): Dipeptide transport system permease protein DppC [K02034]
dppC (AASFL403_08325): Dipeptide transport system permease protein DppC [K02034]
nikC (AASFL403_09195): Nickel ABC transporter permease subunit NikC [K02034]
sapC (AASFL403_10575): Peptide transport system permease protein SapC [K02034]
appC (AASFL403_13725): Oligopeptide transport system permease protein AppC [K02034]
oppF (AASFL403_03625): murein tripeptide/oligopeptide ABC transporter ATP binding protein OppF [K02031]
metN (AASFL403_05940): Methionine import ATP-binding protein MetN [K02031]
AASFL403_08320: Putative ABC transporter ATP-binding protein [K02031]
AASFL403_14240: Dipeptide transport ATP-binding protein [K02031]
oppF (AASFL403_05945): Oligopeptide transport ATP-binding protein OppF [K02032]
AASFL403_08315: Putative peptide ABC transporter ATP-binding protein [K02032]
yidC (AASFL403_06610): Membrane protein insertase YidC [K03217]
AASFL403_18930: Membrane protein insertase MisCA [K03217]
secE (AASFL403_22380): preprotein translocase subunit SecE [K03073]
secG (AASFL403_18140): preprotein translocase subunit SecG [K03075]
secY (AASFL403_22555): preprotein translocase subunit SecY [K03076]
yajC (AASFL403_02015): preprotein translocase subunit YajC [K03210]
secA (AASFL403_21950): preprotein translocase subunit SecA [K03070; EC 7.4.2.8]
ftsY (AASFL403_10350): Signal recognition particle receptor FtsY [K03110]
ffh (AASFL403_10335): signal recognition particle protein [K03106; EC 3.6.5.4]
AASFL403_21780: Protein-glutamate methylesterase [K07692]
AASFL403_18440: Response regulator [K02490]
spo0A (AASFL403_04570): sporulation transcription factor Spo0A [K07699]
AASFL403_08595: hypothetical protein [K20483; EC 3.13.2.4]
AASFL403_03815: Chondroitin AC lyase
